Organism: Petunia axillaris
Source: MapMan bin assignment (PLAZA 5.0)

Genes assigned to this bin (4):
Peaxi162Scf00001g00402, Peaxi162Scf00076g00031, Peaxi162Scf00673g00447, Peaxi162Scf01944g00016

MapMan bin: Vesicle trafficking > exocytic trafficking > Exocyst complex > component SEC15
Identifier: 22.5.1.7
Parent bin: Vesicle trafficking > exocytic trafficking > Exocyst complex
